Nitrogen metabolism in Spirosoma luteum DSM 19990
Subsystem of EMBL GEMs Spirosoma luteum DSM 19990, a genome-scale metabolic model of Spirosoma luteum DSM 19990. It holds 12 reactions and 7 genes.
The model file names no subsystems; reactions are grouped by the subsystem or pathway that their identifiers have in BiGG, VMH, KEGG or MetaCyc, so a group may be only a fragment of its pathway.

reaction | equation | compartment | EC | gene rule | PMID
AGMDA: Agmatine deaminase | Agmatine + H2O → H+ + Ammonium + N-Carbamoylputrescine | cytosol | 3.5.3.12 | WP_018621801.1 | -
CBPAH: N-carbamoylputrescine amidohydrolase | 2 H+ + 2 H2O + N-Carbamoylputrescine → Bicarbonate + Ammonium + Putrescine | cytosol | - | WP_018619549.1 | -
ALLTN: Allantoinase | Allantoin + H2O → Allantoate + H+ | cytosol | 3.5.2.5 | WP_018623210.1 | -
GLYCL_2: GLYCL 2 | CO2 + 5,10-Methylenetetrahydrofolate + NADH + Ammonium → Glycine + NAD+ + 5,6,7,8-Tetrahydrofolate | cytosol | 2.1.2.10 | WP_018619021.1 | -
H2CO3D: Carboxylic acid dissociation | CO2 + H2O ⇌ Carbonic acid | cytosol | - | WP_018621469.1 | -
NO3R1bpp: Nitrate reductase (Ubiquinol-8) | Ubiquinol-8 [cytosol] + Nitrate [periplasm] → Ubiquinone-8 [cytosol] + H2O [periplasm] + Nitrite [periplasm] | several | - | - | -
NTRIR3pp: Nitrite Reductase (Ubiquinole-8, periplasm) | 3 Ubiquinol-8 [cytosol] + 2 H+ [periplasm] + Nitrite [periplasm] → 3 Ubiquinone-8 [cytosol] + 2 H2O [periplasm] + Ammonium [periplasm] | several | - | - | -
NTRIR4pp: Nitrite Reductase (Menaquinole-8, periplasm) | 3 Menaquinol 8 [cytosol] + 2 H+ [periplasm] + Nitrite [periplasm] → 3 Menaquinone 8 [cytosol] + 2 H2O [periplasm] + Ammonium [periplasm] | several | - | - | -
NODOx: Nitric oxide dioxygenase | NADH + 2 Nitric oxide + 2 O2 → H+ + NAD+ + 2 Nitrate | cytosol | 1.14.12.17 | WP_018619535.1 | -
NAR_syn: Ferredoxin-nitrate reductase | 2 H+ + Nitrate + 2 Reduced ferredoxin → H2O + Nitrite + 2 Oxidized ferredoxin | cytosol | 1.7.7.2 | WP_040586186.1 | -
NODOy: Nitric oxide dioxygenase | NADPH + 2 Nitric oxide + 2 O2 → H+ + NADP+ + 2 Nitrate | cytosol | 1.14.12.17 | WP_018619535.1 | -
UGLYCH: Ureidoglycolate hydrolase | 2 H+ + H2O + (-)-Ureidoglycolate → CO2 + Glyoxylate + 2 Ammonium | cytosol | 3.5.3.19 | - | -

Genes: WP_018621801.1, WP_018623210.1, WP_018619549.1, WP_018619021.1, WP_018621469.1, WP_040586186.1, WP_018619535.1